A KEGG organism pathway
Organism: Nocardia wallacei (Prokaryotes > Bacteria > Actinomycetota > Nocardia)
Derived from the reference map by orthology, which does not show that the pathway is active here.

Reaction sequence 1:
1) 5-Phospho-alpha-D-ribose 1-diphosphate + L-Glutamine => 5-Phosphoribosylamine. 5-Phosphoribosylamine + Diphosphate + L-Glutamate <=> L-Glutamine + 5-Phospho-alpha-D-ribose 1-diphosphate + H2O (R01072, EC 2.4.2.14). Catalysed by amidophosphoribosyltransferase: purF (NWFMUON74_05910).
2) 5-Phosphoribosylamine => 5'-Phosphoribosylglycinamide. ATP + 5-Phosphoribosylamine + Glycine <=> ADP + Orthophosphate + 5'-Phosphoribosylglycinamide (R04144, EC 6.3.4.13). Catalysed by phosphoribosylamine---glycine ligase: purD (NWFMUON74_05600).
3) 5'-Phosphoribosylglycinamide => 5'-Phosphoribosyl-N-formylglycinamide. 10-Formyltetrahydrofolate + 5'-Phosphoribosylglycinamide <=> Tetrahydrofolate + 5'-Phosphoribosyl-N-formylglycinamide (R04325, EC 2.1.2.2). Catalysed by phosphoribosylglycinamide formyltransferase 1: NWFMUON74_09570, purN (NWFMUON74_63610).
4) 5'-Phosphoribosyl-N-formylglycinamide => 2-(Formamido)-N1-(5'-phosphoribosyl)acetamidine. ATP + 5'-Phosphoribosyl-N-formylglycinamide + L-Glutamine + H2O <=> ADP + Orthophosphate + 2-(Formamido)-N1-(5'-phosphoribosyl)acetamidine + L-Glutamate (R04463, EC 6.3.5.3). Catalysed by phosphoribosylformylglycinamidine synthase subunit PurS: purS (NWFMUON74_05760); phosphoribosylformylglycinamidine synthase subunit PurQ / glutaminase: purL_1 (NWFMUON74_05770); phosphoribosylformylglycinamidine synthase subunit PurL: purL_2 (NWFMUON74_05830).
5) 2-(Formamido)-N1-(5'-phosphoribosyl)acetamidine => Aminoimidazole ribotide. ATP + 2-(Formamido)-N1-(5'-phosphoribosyl)acetamidine <=> ADP + Orthophosphate + Aminoimidazole ribotide (R04208, EC 6.3.3.1). Catalysed by phosphoribosylformylglycinamidine cyclo-ligase: purM (NWFMUON74_05950).
6) Aminoimidazole ribotide => 5-Carboxyamino-1-(5-phospho-D-ribosyl)imidazole. ATP + Aminoimidazole ribotide + HCO3- <=> ADP + Orthophosphate + 5-Carboxyamino-1-(5-phospho-D-ribosyl)imidazole (R07404, EC 6.3.4.18). Catalysed by 5-(carboxyamino)imidazole ribonucleotide synthase: purK (NWFMUON74_60430).
7) 5-Carboxyamino-1-(5-phospho-D-ribosyl)imidazole <=> 1-(5-Phospho-D-ribosyl)-5-amino-4-imidazolecarboxylate (R07405, EC 5.4.99.18). Catalysed by 5-(carboxyamino)imidazole ribonucleotide mutase: purE (NWFMUON74_60420).
8) 1-(5-Phospho-D-ribosyl)-5-amino-4-imidazolecarboxylate <=> 1-(5'-Phosphoribosyl)-5-amino-4-(N-succinocarboxamide)-imidazole. ATP + 1-(5-Phospho-D-ribosyl)-5-amino-4-imidazolecarboxylate + L-Aspartate <=> ADP + Orthophosphate + 1-(5'-Phosphoribosyl)-5-amino-4-(N-succinocarboxamide)-imidazole (R04591, EC 6.3.2.6). Catalysed by phosphoribosylaminoimidazole-succinocarboxamide synthase: purC (NWFMUON74_55150).
9) 1-(5'-Phosphoribosyl)-5-amino-4-(N-succinocarboxamide)-imidazole <=> 1-(5'-Phosphoribosyl)-5-amino-4-imidazolecarboxamide. 1-(5'-Phosphoribosyl)-5-amino-4-(N-succinocarboxamide)-imidazole <=> Fumarate + 1-(5'-Phosphoribosyl)-5-amino-4-imidazolecarboxamide (R04559, EC 4.3.2.2). Catalysed by adenylosuccinate lyase: purB (NWFMUON74_05640).
10) 1-(5'-Phosphoribosyl)-5-amino-4-imidazolecarboxamide => 1-(5'-Phosphoribosyl)-5-formamido-4-imidazolecarboxamide. 10-Formyltetrahydrofolate + 1-(5'-Phosphoribosyl)-5-amino-4-imidazolecarboxamide <=> Tetrahydrofolate + 1-(5'-Phosphoribosyl)-5-formamido-4-imidazolecarboxamide (R04560, EC 2.1.2.3). Catalysed by phosphoribosylaminoimidazolecarboxamide formyltransferase / IMP cyclohydrolase: purH (NWFMUON74_63600).
11) 1-(5'-Phosphoribosyl)-5-formamido-4-imidazolecarboxamide <=> IMP. IMP + H2O <=> 1-(5'-Phosphoribosyl)-5-formamido-4-imidazolecarboxamide (R01127, EC 3.5.4.10). Catalysed by phosphoribosylaminoimidazolecarboxamide formyltransferase / IMP cyclohydrolase: purH.

Reaction sequence 2:
1) IMP => Xanthosine 5'-phosphate. IMP + NAD+ + H2O <=> Xanthosine 5'-phosphate + NADH + H+ (R01130, EC 1.1.1.205). Catalysed by IMP dehydrogenase: NWFMUON74_62750, guaB (NWFMUON74_62760).
2) Xanthosine 5'-phosphate => GMP. ATP + Xanthosine 5'-phosphate + Ammonia <=> AMP + Diphosphate + GMP (R01230, EC 6.3.5.2). Catalysed by GMP synthase (glutamine-hydrolysing): NWFMUON74_33370, guaA (NWFMUON74_62730). Alternatively: ATP + Xanthosine 5'-phosphate + L-Glutamine + H2O <=> AMP + Diphosphate + GMP + L-Glutamate (R01231, EC 6.3.5.2). Catalysed by GMP synthase (glutamine-hydrolysing): NWFMUON74_33370, guaA.
3) GMP <=> GDP. ATP + GMP <=> ADP + GDP (R00332, EC 2.7.4.8). Catalysed by guanylate kinase: NWFMUON74_17780, gmk (NWFMUON74_30270).
4) GDP <=> GTP. ATP + GDP <=> ADP + GTP (R00330, EC 2.7.4.6). Catalysed by nucleoside-diphosphate kinase: ndk (NWFMUON74_54550).

Reaction sequence 3:
1) IMP => N6-(1,2-Dicarboxyethyl)-AMP. GTP + IMP + L-Aspartate <=> GDP + Orthophosphate + N6-(1,2-Dicarboxyethyl)-AMP (R01135, EC 6.3.4.4). Catalysed by adenylosuccinate synthase: purA (NWFMUON74_67870).
2) N6-(1,2-Dicarboxyethyl)-AMP => AMP. N6-(1,2-Dicarboxyethyl)-AMP <=> Fumarate + AMP (R01083, EC 4.3.2.2). Catalysed by adenylosuccinate lyase: purB.
3) AMP <=> ADP. ATP + AMP <=> 2 ADP (R00127, EC 2.7.4.3). Catalysed by adenylate kinase: adk (NWFMUON74_08900).
4) ADP <=> ATP. ATP + NDP <=> ADP + Nucleoside triphosphate (R00331, EC 2.7.4.6). Catalysed by nucleoside-diphosphate kinase: ndk.

Reaction sequence 4:
1) ADP => dADP. dADP + Thioredoxin disulfide + H2O <=> Thioredoxin + ADP (R02017, EC 1.17.4.1). Catalysed by ribonucleoside-diphosphate reductase alpha chain: nrdE2 (NWFMUON74_19110); ribonucleoside-diphosphate reductase beta chain: NWFMUON74_19170, nrdF1 (NWFMUON74_67730).
2) dADP <=> dATP. ATP + dADP <=> ADP + dATP (R01137, EC 2.7.4.6). Catalysed by nucleoside-diphosphate kinase: ndk.
3) New starting compound: GDP => dGDP. dGDP + Thioredoxin disulfide + H2O <=> GDP + Thioredoxin (R02019, EC 1.17.4.1). Catalysed by ribonucleoside-diphosphate reductase alpha chain: nrdE2; ribonucleoside-diphosphate reductase beta chain: NWFMUON74_19170, nrdF1.
4) dGDP <=> dGTP. ATP + dGDP <=> ADP + dGTP (R01857, EC 2.7.4.6). Catalysed by nucleoside-diphosphate kinase: ndk.
5) New starting compound: CDP => dCDP. dCDP + Thioredoxin disulfide + H2O <=> Thioredoxin + CDP (R02024, EC 1.17.4.1). Catalysed by ribonucleoside-diphosphate reductase alpha chain: nrdE2; ribonucleoside-diphosphate reductase beta chain: NWFMUON74_19170, nrdF1.
6) dCDP => dCTP. ATP + dCDP <=> ADP + dCTP (R02326, EC 2.7.4.6). Catalysed by nucleoside-diphosphate kinase: ndk.
7) New starting compound: UDP => dUDP. dUDP + Thioredoxin disulfide + H2O <=> Thioredoxin + UDP (R02018, EC 1.17.4.1). Catalysed by ribonucleoside-diphosphate reductase alpha chain: nrdE2; ribonucleoside-diphosphate reductase beta chain: NWFMUON74_19170, nrdF1.
8) dUDP => dUTP. ATP + dUDP <=> ADP + dUTP (R02331, EC 2.7.4.6). Catalysed by nucleoside-diphosphate kinase: ndk.

Reaction sequence 5 (genes listed for only part of it):
1) Xanthine => Urate. Reaction R02103 or R02107. No gene is listed for this step.
2) Urate => 5-Hydroxyisourate. Urate + Oxygen + H2O <=> 5-Hydroxyisourate + Hydrogen peroxide (R02106, EC 1.7.3.3). Catalysed by urate oxidase: NWFMUON74_18950, NWFMUON74_55710.
3) 5-Hydroxyisourate => 5-Hydroxy-2-oxo-4-ureido-2,5-dihydro-1H-imidazole-5-carboxylate. 5-Hydroxyisourate + H2O <=> 5-Hydroxy-2-oxo-4-ureido-2,5-dihydro-1H-imidazole-5-carboxylate (R06601, EC 3.5.2.17). Catalysed by 5-hydroxyisourate hydrolase: NWFMUON74_55720, NWFMUON74_66500.
4) 5-Hydroxy-2-oxo-4-ureido-2,5-dihydro-1H-imidazole-5-carboxylate => (S)-Allantoin. 5-Hydroxy-2-oxo-4-ureido-2,5-dihydro-1H-imidazole-5-carboxylate <=> (S)-Allantoin + CO2 (R06604, EC 4.1.1.97). Catalysed by 2-oxo-4-hydroxy-4-carboxy-5-ureidoimidazoline decarboxylase: NWFMUON74_03960, NWFMUON74_55730, NWFMUON74_66510.
5) (S)-Allantoin <=> Allantoate. (S)-Allantoin + H2O <=> Allantoate (R02425, EC 3.5.2.5). Catalysed by allantoinase: NWFMUON74_22930.
6) Allantoate <=> Urea. Allantoate + H2O <=> (S)-Ureidoglycolate + Urea (R02422, EC 3.5.3.4). Catalysed by allantoicase: alc (NWFMUON74_22940).

Reaction sequence 6 (genes listed for only part of it):
1) AMP => IMP. Reaction R00181. No gene is listed for this step.
2) IMP => Inosine. IMP + H2O <=> Inosine + Orthophosphate (R01126, EC 3.1.3.5). Catalysed by 5'-nucleotidase: NWFMUON74_42620; 5'-nucleotidase: nagD (NWFMUON74_67700).
3) From the substrate of step 1: AMP => Adenosine. AMP + H2O <=> Adenosine + Orthophosphate (R00183, EC 3.1.3.5). Catalysed by 5'-nucleotidase: NWFMUON74_42620; 5'-nucleotidase: nagD.
4) Adenosine => Inosine. Adenosine + H2O <=> Inosine + Ammonia (R01560, EC 3.5.4.4). Catalysed by adenosine deaminase: add (NWFMUON74_60920); purine-nucleoside/S-methyl-5'-thioadenosine phosphorylase / adenosine deaminase: NWFMUON74_48180.
5) Inosine <=> Hypoxanthine. Inosine + Orthophosphate <=> Hypoxanthine + alpha-D-Ribose 1-phosphate (R01863, EC 2.4.2.1). Catalysed by purine-nucleoside phosphorylase: NWFMUON74_60840; purine-nucleoside/S-methyl-5'-thioadenosine phosphorylase / adenosine deaminase: NWFMUON74_48180.
6) Hypoxanthine => Xanthine. Reaction R01768 or R01769. No gene is listed for this step.
7) Xanthine => Urate. Reaction R02103 or R02107. No gene is listed for this step.

Reaction sequence 7 (genes listed for only part of it):
1) GMP => Guanosine. GMP + H2O <=> Guanosine + Orthophosphate (R01227, EC 3.1.3.5). Catalysed by 5'-nucleotidase: NWFMUON74_42620; 5'-nucleotidase: nagD.
2) Guanosine <=> Guanine. Guanosine + Orthophosphate <=> Guanine + alpha-D-Ribose 1-phosphate (R02147, EC 2.4.2.1). Catalysed by purine-nucleoside phosphorylase: NWFMUON74_60840; purine-nucleoside/S-methyl-5'-thioadenosine phosphorylase / adenosine deaminase: NWFMUON74_48180.
3) Guanine => Xanthine. Reaction R01676. No gene is listed for this step.
4) Xanthine => Urate. Reaction R02103 or R02107. No gene is listed for this step.

Further reactions:
* D-Ribose 5-phosphate => 5-Phospho-alpha-D-ribose 1-diphosphate. ATP + D-Ribose 5-phosphate <=> AMP + 5-Phospho-alpha-D-ribose 1-diphosphate (R01049, EC 2.7.6.1). Catalysed by ribose-phosphate pyrophosphokinase: prs (NWFMUON74_10270).
* 1-(5'-Phosphoribosyl)-5-amino-4-imidazolecarboxamide <=> 5-Amino-4-imidazolecarboxyamide. 1-(5'-Phosphoribosyl)-5-amino-4-imidazolecarboxamide + Diphosphate <=> 5-Amino-4-imidazolecarboxyamide + 5-Phospho-alpha-D-ribose 1-diphosphate (R04378, EC 2.4.2.7). Catalysed by adenine phosphoribosyltransferase: apt (NWFMUON74_29450).
* AMP => Adenine. AMP + H2O <=> Adenine + D-Ribose 5-phosphate (R00182, EC 3.2.2.4). Catalysed by AMP nucleosidase: amn (NWFMUON74_34810).
* Adenine => Hypoxanthine. Adenine + H2O <=> Hypoxanthine + Ammonia (R01244, EC 3.5.4.2). Catalysed by adenine deaminase: NWFMUON74_07190.
* Hypoxanthine => IMP. IMP + Diphosphate <=> Hypoxanthine + 5-Phospho-alpha-D-ribose 1-diphosphate (R01132, EC 2.4.2.8). Catalysed by hypoxanthine phosphoribosyltransferase: hpt (NWFMUON74_04030).
* Adenine <=> Deoxyadenosine. Deoxyadenosine + Orthophosphate <=> Adenine + 2-Deoxy-D-ribose 1-phosphate (R02557, EC 2.4.2.1). Catalysed by purine-nucleoside phosphorylase: NWFMUON74_60840.
* dAMP <=> dADP. ATP + dAMP <=> ADP + dADP (R01547, EC 2.7.4.3). Catalysed by adenylate kinase: adk.
* dAMP <=> Deoxyadenosine. dAMP + H2O <=> Deoxyadenosine + Orthophosphate (R02088, EC 3.1.3.5). Catalysed by 5'-nucleotidase: NWFMUON74_42620; 5'-nucleotidase: nagD.
* Deoxyadenosine => Deoxyinosine. Deoxyadenosine + H2O <=> Deoxyinosine + Ammonia (R02556, EC 3.5.4.4). Catalysed by adenosine deaminase: add.
* Deoxyinosine <=> Hypoxanthine. Deoxyinosine + Orthophosphate <=> Hypoxanthine + 2-Deoxy-D-ribose 1-phosphate (R02748, EC 2.4.2.1). Catalysed by purine-nucleoside phosphorylase: NWFMUON74_60840.
* AMP <=> Adenine. AMP + Diphosphate <=> Adenine + 5-Phospho-alpha-D-ribose 1-diphosphate (R00190, EC 2.4.2.7). Catalysed by adenine phosphoribosyltransferase: apt.
* Inosine => Hypoxanthine. Inosine + H2O <=> Hypoxanthine + D-Ribose (R01770, EC 3.2.2.1). Catalysed by purine nucleosidase: NWFMUON74_35490.
* Adenosine <=> AMP. ATP + Adenosine <=> ADP + AMP (R00185, EC 2.7.1.20). Catalysed by adenosine kinase: NWFMUON74_49370.
* Adenosine => Adenine. Adenosine + H2O <=> Adenine + D-Ribose (R01245, EC 3.2.2.1). Catalysed by purine nucleosidase: NWFMUON74_35490.
* Adenosine <=> Adenine. Adenosine + Orthophosphate <=> Adenine + alpha-D-Ribose 1-phosphate (R01561, EC 2.4.2.1). Catalysed by purine-nucleoside phosphorylase: NWFMUON74_60840; purine-nucleoside/S-methyl-5'-thioadenosine phosphorylase / adenosine deaminase: NWFMUON74_48180.
* Xanthine => Xanthosine 5'-phosphate. Xanthosine 5'-phosphate + Diphosphate <=> Xanthine + 5-Phospho-alpha-D-ribose 1-diphosphate (R02142, EC 2.4.2.8). Catalysed by hypoxanthine phosphoribosyltransferase: hpt.
* Xanthosine 5'-phosphate => Xanthosine. Xanthosine 5'-phosphate + H2O <=> Xanthosine + Orthophosphate (R02719, EC 3.1.3.5). Catalysed by 5'-nucleotidase: NWFMUON74_42620; 5'-nucleotidase: nagD.
* Xanthosine => Xanthine. Xanthosine + H2O <=> Xanthine + D-Ribose (R02143, EC 3.2.2.1). Catalysed by purine nucleosidase: NWFMUON74_35490.
* Xanthosine <=> Xanthine. Xanthosine + Orthophosphate <=> Xanthine + alpha-D-Ribose 1-phosphate (R02297, EC 2.4.2.1). Catalysed by purine-nucleoside phosphorylase: NWFMUON74_60840.
* (S)-Allantoin <=> (R)(-)-Allantoin (R03925, EC 5.1.99.3). Catalysed by allantoin racemase: NWFMUON74_22960.
* Urea => HCO3- + Ammonia. Urea + 2 H2O <=> HCO3- + 2 Ammonia (R13420, EC 3.5.1.5). Catalysed by urease subunit alpha: ureC (NWFMUON74_42060); urease subunit beta: ureB (NWFMUON74_42070); urease subunit gamma: ureA (NWFMUON74_42080).
* ADP => P1,P4-Bis(5'-adenosyl)tetraphosphate. ADP + ATP <=> Orthophosphate + P1,P4-Bis(5'-adenosyl)tetraphosphate (R00126, EC 2.7.7.53). Catalysed by ATP adenylyltransferase: NWFMUON74_29060.
* ATP => AMP. ATP + H2O <=> AMP + Diphosphate (R00087, EC 3.6.1.9). Catalysed by nucleoside triphosphate diphosphatase: NWFMUON74_10320.
* ATP => 3',5'-Cyclic AMP. ATP <=> 3',5'-Cyclic AMP + Diphosphate (R00089, EC 4.6.1.1). Catalysed by adenylate cyclase: NWFMUON74_00190, NWFMUON74_11150, NWFMUON74_27120, NWFMUON74_37400, NWFMUON74_69570; adenylate cyclase, class 2: NWFMUON74_48690.
* 3',5'-Cyclic AMP => AMP. 3',5'-Cyclic AMP + H2O <=> AMP (R00191, EC 3.1.4.53). Catalysed by 3',5'-cyclic-AMP phosphodiesterase: cpdA_1 (NWFMUON74_06950), cpdA_2 (NWFMUON74_10430), NWFMUON74_59980.
* GMP => IMP. IMP + Ammonia + NADP+ <=> GMP + NADPH + H+ (R01134, EC 1.7.1.7). Catalysed by GMP reductase: NWFMUON74_42170.
* Guanosine => Guanine. Guanosine + H2O <=> Guanine + D-Ribose (R01677, EC 3.2.2.1). Catalysed by purine nucleosidase: NWFMUON74_35490.
* Guanine => GMP. GMP + Diphosphate <=> Guanine + 5-Phospho-alpha-D-ribose 1-diphosphate (R01229, EC 2.4.2.8). Catalysed by hypoxanthine phosphoribosyltransferase: hpt.
* dGTP => dGMP. dGTP + H2O <=> dGMP + Diphosphate (R01855, EC 3.6.1.-). Catalysed by XTP/dITP diphosphohydrolase: rdgB (NWFMUON74_59150).
* dGMP <=> Deoxyguanosine. dGMP + H2O <=> Deoxyguanosine + Orthophosphate (R01968, EC 3.1.3.5). Catalysed by 5'-nucleotidase: NWFMUON74_42620; 5'-nucleotidase: nagD.
* dGMP <=> dGDP. ATP + dGMP <=> ADP + dGDP (R02090, EC 2.7.4.8). Catalysed by guanylate kinase: NWFMUON74_17780, gmk.
* N6-Succino-2-amino-2'-deoxyadenylate => dZMP. N6-Succino-2-amino-2'-deoxyadenylate <=> dZMP + Fumarate (R12851, EC 4.3.2.2). Catalysed by adenylosuccinate lyase: purB.
* dZMP => dZDP. dZMP + ATP <=> dZDP + ADP (R12852, EC 2.7.4.8). Catalysed by guanylate kinase: NWFMUON74_17780, gmk.
* dZDP => dZTP. dZDP + ATP <=> dZTP + ADP (R12853, EC 2.7.4.6). Catalysed by nucleoside-diphosphate kinase: ndk.
* Deoxyguanosine <=> Guanine. Deoxyguanosine + Orthophosphate <=> Guanine + 2-Deoxy-D-ribose 1-phosphate (R01969, EC 2.4.2.1). Catalysed by purine-nucleoside phosphorylase: NWFMUON74_60840.
* dGTP => Deoxyguanosine. dGTP + H2O <=> Deoxyguanosine + Triphosphate (R01856, EC 3.1.5.1). Catalysed by dGTPase: NWFMUON74_52960.
* GTP => GMP. GTP + H2O <=> GMP + Diphosphate (R00426, EC 3.6.1.9). Catalysed by nucleoside triphosphate diphosphatase: NWFMUON74_10320.
* GTP => Guanosine 3'-diphosphate 5'-triphosphate. ATP + GTP <=> AMP + Guanosine 3'-diphosphate 5'-triphosphate (R00429, EC 2.7.6.5). Catalysed by GTP diphosphokinase / guanosine-3',5'-bis(diphosphate) 3'-diphosphatase: NWFMUON74_29530; GTP pyrophosphokinase: NWFMUON74_37250.
* Guanosine 3'-diphosphate 5'-triphosphate <=> Guanosine 3',5'-bis(diphosphate). Guanosine 3'-diphosphate 5'-triphosphate + H2O <=> Guanosine 3',5'-bis(diphosphate) + Orthophosphate (R03409, EC 3.6.1.11, 3.6.1.40). Catalysed by exopolyphosphatase / guanosine-5'-triphosphate,3'-diphosphate pyrophosphatase: NWFMUON74_10600, NWFMUON74_65920.
* Guanosine 3',5'-bis(diphosphate) <=> GDP. Guanosine 3',5'-bis(diphosphate) + H2O <=> GDP + Diphosphate (R00336, EC 3.1.7.2). Catalysed by GTP diphosphokinase / guanosine-3',5'-bis(diphosphate) 3'-diphosphatase: NWFMUON74_29530.
* GTP => 3',5'-Cyclic GMP. GTP <=> 3',5'-Cyclic GMP + Diphosphate (R00434, EC 4.6.1.1). Catalysed by adenylate cyclase: NWFMUON74_00190, NWFMUON74_11150, NWFMUON74_27120, NWFMUON74_37400, NWFMUON74_69570; adenylate cyclase, class 2: NWFMUON74_48690.
* IDP <=> ITP. ATP + IDP <=> ADP + ITP (R00722, EC 2.7.4.6). Catalysed by nucleoside-diphosphate kinase: ndk.
* ITP => IMP. ITP + H2O <=> IMP + Diphosphate (R00720, EC 3.6.1.66). Catalysed by XTP/dITP diphosphohydrolase: rdgB; nucleoside triphosphate diphosphatase: NWFMUON74_10320.
* alpha-D-Ribose 1-phosphate <=> D-Ribose 5-phosphate (R01057, EC 5.4.2.2). Catalysed by phosphoglucomutase: pgm (NWFMUON74_16230).
* XTP => Xanthosine 5'-phosphate. XTP + H2O <=> Xanthosine 5'-phosphate + Diphosphate (R02720, EC 3.6.1.66). Catalysed by XTP/dITP diphosphohydrolase: rdgB.
* dIDP <=> dITP. ATP + dIDP <=> ADP + dITP (R03530, EC 2.7.4.6). Catalysed by nucleoside-diphosphate kinase: ndk.
* dITP => 2'-Deoxyinosine 5'-phosphate. dITP + H2O <=> 2'-Deoxyinosine 5'-phosphate + Diphosphate (R03531, EC 3.6.1.66). Catalysed by XTP/dITP diphosphohydrolase: rdgB.
* Sulfate => Adenylyl sulfate. ATP + Sulfate <=> Diphosphate + Adenylyl sulfate (R00529, EC 2.7.7.4). Catalysed by bifunctional enzyme CysN/CysC: cysC (NWFMUON74_48930); sulfate adenylyltransferase subunit 1: NWFMUON74_53430; sulfate adenylyltransferase subunit 2: cysD (NWFMUON74_48940), NWFMUON74_53420.
* Adenylyl sulfate => 3'-Phosphoadenylyl sulfate. ATP + Adenylyl sulfate <=> ADP + 3'-Phosphoadenylyl sulfate (R00509, EC 2.7.1.25). Catalysed by bifunctional enzyme CysN/CysC: cysC.
* Adenylyl sulfate => P1,P4-Bis(5'-adenosyl)tetraphosphate. Adenylyl sulfate + ATP <=> Sulfate + P1,P4-Bis(5'-adenosyl)tetraphosphate (R01618, EC 2.7.7.53). Catalysed by ATP adenylyltransferase: NWFMUON74_29060.

Name of this pathway: Purine metabolism - Nocardia wallacei
KEGG pathway nwl00230
Class: Metabolism > Nucleotide metabolism

Modules complete in this genome:
* De novo purine biosynthesis, PRPP + glutamine => IMP (M00048)
* Adenine ribonucleotide biosynthesis, IMP => ADP,ATP (M00049)
* Guanine ribonucleotide biosynthesis, IMP => GDP,GTP (M00050)
* Deoxyribonucleotide biosynthesis, ADP/GDP/CDP/UDP => dATP/dGTP/dCTP/dUTP (M00053)
* PRPP biosynthesis, ribose-5P => PRPP (M00005)
